Pathway: Ribosome - Streptomyces violaceoruber
KEGG pathway svu03010
Organism: Streptomyces violaceoruber (Prokaryotes > Bacteria > Actinomycetota > Streptomyces)
Genes are placed on KEGG's reference pathway by orthology. The organism may not use every step.
Class: Genetic Information Processing > Translation

Genes
- B1H20_03885: 16S ribosomal RNA [K01977]
- B1H20_05970: 16S ribosomal RNA [K01977]
- B1H20_12210: 16S ribosomal RNA [K01977]
- B1H20_18675: 16S ribosomal RNA [K01977]
- B1H20_20005: 16S ribosomal RNA [K01977]
- B1H20_27180: 16S ribosomal RNA [K01977]
- B1H20_03880: 23S ribosomal RNA [K01980]
- B1H20_05965: 23S ribosomal RNA [K01980]
- B1H20_12205: 23S ribosomal RNA [K01980]
- B1H20_18680: 23S ribosomal RNA [K01980]
- B1H20_20010: 23S ribosomal RNA [K01980]
- B1H20_27185: 23S ribosomal RNA [K01980]
- rrf (B1H20_03875): 5S ribosomal RNA [K01985]
- rrf (B1H20_05960): 5S ribosomal RNA [K01985]
- rrf (B1H20_12200): 5S ribosomal RNA [K01985]
- rrf (B1H20_18685): 5S ribosomal RNA [K01985]
- rrf (B1H20_20015): 5S ribosomal RNA [K01985]
- rrf (B1H20_27190): 5S ribosomal RNA [K01985]
- B1H20_06770: 30S ribosomal protein S1 [K02945]
- B1H20_26695: 30S ribosomal protein S2 [K02967]
- B1H20_21755: 30S ribosomal protein S3 [K02982]
- B1H20_04435: 30S ribosomal protein S4 [K02986]
- B1H20_21815: 30S ribosomal protein S5 [K02988]
- B1H20_17290: 30S ribosomal protein S6 [K02990]
- B1H20_21685: 30S ribosomal protein S7 [K02992]
- B1H20_21800: 30S ribosomal protein S8 [K02994]
- B1H20_21895: 30S ribosomal protein S9 [K02996]
- B1H20_21720: 30S ribosomal protein S10 [K02946]
- B1H20_21860: 30S ribosomal protein S11 [K02948]
- B1H20_21680: 30S ribosomal protein S12 [K02950]
- B1H20_21855: 30S ribosomal protein S13 [K02952]
- rpsN (B1H20_21790): 30S ribosomal protein S14 type Z [K02954]
- B1H20_32880: 30S ribosomal protein S14 [K02954]
- B1H20_27125: 30S ribosomal protein S15 [K02956]
- B1H20_26610: 30S ribosomal protein S16 [K02959]
- B1H20_21770: 30S ribosomal protein S17 [K02961]
- B1H20_17300: 30S ribosomal protein S18 [K02963]
- B1H20_21745: 30S ribosomal protein S19 [K02965]
- B1H20_09855: 30S ribosomal protein S20 [K02968]
- B1H20_21560: 50S ribosomal protein L1 [K02863]
- B1H20_21740: 50S ribosomal protein L2 [K02886]
- B1H20_21725: 50S ribosomal protein L3 [K02906]
- B1H20_21730: 50S ribosomal protein L4 [K02926]
- B1H20_21785: 50S ribosomal protein L5 [K02931]
- B1H20_21805: 50S ribosomal protein L6 [K02933]
- B1H20_17305: 50S ribosomal protein L9 [K02939]
- B1H20_21570: 50S ribosomal protein L10 [K02864]
- B1H20_21555: 50S ribosomal protein L11 [K02867]
- B1H20_21575: 50S ribosomal protein L7/L12 [K02935]
- B1H20_21890: 50S ribosomal protein L13 [K02871]
- B1H20_21775: 50S ribosomal protein L14 [K02874]
- B1H20_21825: 50S ribosomal protein L15 [K02876]
- B1H20_21760: 50S ribosomal protein L16 [K02878]
- B1H20_21870: 50S ribosomal protein L17 [K02879]
- B1H20_21810: 50S ribosomal protein L18 [K02881]
- B1H20_26630: 50S ribosomal protein L19 [K02884]
- B1H20_04945: 50S ribosomal protein L20 [K02887]
- B1H20_10005: 50S ribosomal protein L21 [K02888]
- B1H20_21750: 50S ribosomal protein L22 [K02890]
- B1H20_21735: 50S ribosomal protein L23 [K02892]
- B1H20_21780: 50S ribosomal protein L24 [K02895]
- B1H20_12935: 50S ribosomal protein L25/general stress protein Ctc [K02897]
- B1H20_10000: 50S ribosomal protein L27 [K02899]
- B1H20_26480: 50S ribosomal protein L28 [K02902]
- B1H20_32875: 50S ribosomal protein L28 [K02902]
- B1H20_21765: 50S ribosomal protein L29 [K02904]
- B1H20_21820: 50S ribosomal protein L30 [K02907]
- B1H20_00575: 50S ribosomal protein L31 [K02909]
- B1H20_25160: 50S ribosomal protein L31 [K02909]
- B1H20_32865: 50S ribosomal protein L31 [K02909]
- B1H20_26515: 50S ribosomal protein L32 [K02911]
- B1H20_00580: 50S ribosomal protein L33 [K02913]
- B1H20_21500: 50S ribosomal protein L33 [K02913]
- B1H20_32870: 50S ribosomal protein L33 [K02913]
- B1H20_17165: 50S ribosomal protein L34 [K02914]
- B1H20_04950: 50S ribosomal protein L35 [K02916]
- B1H20_21850: 50S ribosomal protein L36 [K02919]
